CTP biosynthesis via salvage pathway in Sphaerochaeta pleomorpha str. Grapes

Class: Pyrimidine metabolism. Proteins placed by automatic annotation (unreviewed entries).

Sub-pathway: CTP from cytidine
Step 1 of 3: uridine/cytidine kinase (EC 2.7.1.48). Genes: udk (SpiGrapes_3026, G8QYC8)
  cytidine + ATP = CMP + ADP + H(+) [RHEA:24674]
  uridine + ATP = UMP + ADP + H(+) [RHEA:16825]
